Erythritol degradation in Brucella pseudogrignonensis

Class: Carbohydrate metabolism. Proteins placed by automatic annotation (unreviewed entries).

Member: L-erythrulose-1-phosphate isomerase (EC 5.3.1.33). Genes: CEV34_5410 (A0A256G0I5), tpiA (CEV34_0166, A0A256GUB4)
  L-erythrulose 1-phosphate = D-erythrulose 4-phosphate [RHEA:49588]
